MapMan bin: Protein homeostasis > proteolysis > metallopeptidase activities > aminopeptidase activities > M20-class IAA-amino acid hydrolase
Species: Carpinus fangiana
Database: MapMan bin assignment (PLAZA 5.0)
Identifier: 19.4.5.6.6
Parent bin: Protein homeostasis > proteolysis > metallopeptidase activities > aminopeptidase activities

Genes assigned to this bin (7):
Cfa003140 Cfa003616 Cfa009098 Cfa016146 Cfa018582 Cfa024053 Cfa025017
